EMBL GEMs Patulibacter americanus DSM 16676: Membrane Lipid Metabolism
Organism: Patulibacter americanus DSM 16676
52 reactions and 22 genes.
The model file names no subsystems; reactions are grouped by the subsystem or pathway that their identifiers have in BiGG, VMH, KEGG or MetaCyc, so a group may be only a fragment of its pathway.

- Butanoyl-CoA + FAD <=> Crotonoyl-CoA + FADH2 in the cytosol. Acyl-CoA dehydrogenase (butanoyl-CoA) (EC 1.3.99.3), encoded by WP_022927178.1 or WP_022927179.1 or WP_022927446.1 or WP_022928297.1 or WP_022929456.1 or WP_022930406.1.
- (S)-3-Hydroxybutanoyl-CoA <=> Crotonoyl-CoA + H2O in the cytosol. 3-hydroxyacyl-CoA dehydratase (3-hydroxybutanoyl-CoA) (EC 4.2.1.55), encoded by WP_022926783.1 or WP_022927228.1 or WP_022927566.1 or WP_022928286.1.
- FAD + Hexanoyl-CoA (n-C6:0CoA) <=> FADH2 + Trans-Hex-2-enoyl-CoA in the cytosol. Acyl-CoA dehydrogenase (hexanoyl-CoA) (EC 1.3.99.3), encoded by WP_022927178.1 or WP_022927179.1 or WP_022927446.1 or WP_022928297.1 or WP_022929456.1 or WP_022930406.1.
- (S)-3-Hydroxyhexanoyl-CoA <=> H2O + Trans-Hex-2-enoyl-CoA in the cytosol. 3-hydroxyacyl-CoA dehydratase (3-hydroxyhexanoyl-CoA) (EC 4.2.1.74), encoded by WP_022926783.1 or WP_022927228.1 or WP_022927566.1 or WP_022928078.1 or WP_022928286.1.
- FAD + Octanoyl-CoA (n-C8:0CoA) <=> FADH2 + Trans-Oct-2-enoyl-CoA in the cytosol. Acyl-CoA dehydrogenase (octanoyl-CoA) (EC 1.3.99.3), encoded by WP_022927178.1 or WP_022927179.1 or WP_022928297.1 or WP_022929456.1 or WP_022930406.1.
- (S)-3-Hydroxyoctanoyl-CoA <=> H2O + Trans-Oct-2-enoyl-CoA in the cytosol. 3-hydroxyacyl-CoA dehydratase (3-hydroxyoctanoyl-CoA) (EC 4.2.1.74), encoded by WP_022926783.1 or WP_022927228.1 or WP_022927566.1 or WP_022928078.1 or WP_022928286.1.
- Dodecanoyl-CoA (n-C12:0CoA) + FAD => Trans-Dodec-2-enoyl-CoA + FADH2 in the cytosol. Acyl-CoA dehydrogenase (dodecanoyl-CoA) (EC 1.3.99.3), encoded by WP_022927178.1 or WP_022927179.1 or WP_022928297.1 or WP_022929456.1 or WP_022930406.1.
- (S)-3-Hydroxydodecanoyl-CoA <=> Trans-Dodec-2-enoyl-CoA + H2O in the cytosol. 3-hydroxyacyl-CoA dehydratase (3-hydroxydodecanoyl-CoA) (EC 4.2.1.74), encoded by WP_022926783.1 or WP_022927228.1 or WP_022927566.1 or WP_022928286.1.
- FAD + Tetradecanoyl-CoA (n-C14:0CoA) <=> FADH2 + Trans-Tetradec-2-enoyl-CoA in the cytosol. Acyl-CoA dehydrogenase (tetradecanoyl-CoA) (EC 1.3.99.3), encoded by WP_022927178.1 or WP_022927179.1 or WP_022928297.1 or WP_022929456.1 or WP_022930406.1.
- Tetradecenoyl-CoA (n-C14:1CoA) <=> Trans-Tetradec-2-enoyl-CoA in the cytosol. 3-cis-2-trans-enoyl-CoA isomerase (EC 5.3.3.8), encoded by WP_022926783.1 or WP_022927228.1 or WP_022927566.1 or WP_022928286.1 or WP_022929996.1.
- (S)-3-Hydroxytetradecanoyl-CoA <=> H2O + Trans-Tetradec-2-enoyl-CoA in the cytosol. 3-hydroxyacyl-CoA dehydratase (3-hydroxytetradecanoyl-CoA) (EC 4.2.1.74), encoded by WP_022926783.1 or WP_022927228.1 or WP_022927566.1 or WP_022928078.1 or WP_022928286.1.
- FAD + Stearoyl-CoA (n-C18:0CoA) <=> FADH2 + Trans-Octadec-2-enoyl-CoA in the cytosol. Acyl-CoA dehydrogenase (octadecanoyl-CoA), encoded by WP_022927178.1 or WP_022927179.1 or WP_022928297.1 or WP_022929456.1 or WP_022930406.1.
- Octadecenoyl-CoA (n-C18:1CoA) <=> Trans-Octadec-2-enoyl-CoA in the cytosol. 3-cis-2-trans-enoyl-CoA isomerase (EC 5.3.3.8), encoded by WP_022926783.1 or WP_022927228.1 or WP_022927566.1 or WP_022928286.1 or WP_022929996.1.
- (S)-3-Hydroxyoctadecanoyl-CoA <=> H2O + Trans-Octadec-2-enoyl-CoA in the cytosol. 3-hydroxyacyl-CoA dehydratase (3-hydroxyoctadecanoyl-CoA) (EC 4.2.1.134), encoded by WP_022926783.1 or WP_022927228.1 or WP_022927566.1 or WP_022928286.1.
- Hexadecenoyl-CoA (n-C16:1CoA) <=> Trans-Hexadec-2-enoyl-CoA in the cytosol. 3-cis-2-trans-enoyl-CoA isomerase (EC 5.3.3.8), encoded by WP_022926783.1 or WP_022927228.1 or WP_022927566.1 or WP_022928286.1 or WP_022929996.1.
- FAD + Palmitoyl-CoA (n-C16:0CoA) <=> FADH2 + Trans-Hexadec-2-enoyl-CoA in the cytosol. Acyl-CoA dehydrogenase (hexadecanoyl-CoA) (EC 1.3.99.3), encoded by WP_022927178.1 or WP_022927179.1 or WP_022928297.1 or WP_022929456.1 or WP_022930406.1.
- (S)-3-Hydroxyhexadecanoyl-CoA <=> H2O + Trans-Hexadec-2-enoyl-CoA in the cytosol. 3-hydroxyacyl-CoA dehydratase (3-hydroxyhexadecanoyl-CoA) (EC 4.2.1.74), encoded by WP_022926783.1 or WP_022927228.1 or WP_022927566.1 or WP_022928078.1 or WP_022928286.1.
- 2 Acetyl-CoA <=> Acetoacetyl-CoA + CoA in the cytosol. Acetyl-CoA C-acetyltransferase (EC 2.3.1.9), encoded by WP_022927473.1 or WP_022928273.1 or WP_022930408.1 or WP_022930455.1.
- Acetoacetyl-CoA + H+ + NADH <=> (S)-3-Hydroxybutanoyl-CoA + NAD+ in the cytosol. 3-hydroxyacyl-CoA dehydrogenase (acetoacetyl-CoA) (EC 1.1.1.35), encoded by WP_022927566.1 or WP_022927608.1 or WP_022929303.1.
- (S)-3-Hydroxybutanoyl-CoA + NAD+ => Acetoacetyl-CoA + H+ + NADH in the cytosol. 3-hydroxyacyl-CoA dehydrogenase (acetoacetyl-CoA) (EC 1.1.1.35), encoded by WP_022927566.1 or WP_022928000.1 or WP_022929996.1.
- Acetoacetyl-CoA + CoA => 2 Acetyl-CoA in the cytosol. 3-ketoacyl-CoA thiolase (EC 2.3.1.9), encoded by WP_022927473.1 or WP_022930408.1.
- Acetyl-CoA + Butanoyl-CoA <=> 3-Oxohexanoyl-CoA + CoA in the cytosol. Acetyl-CoA C-acyltransferase (butanoyl-CoA) (r) (EC 2.3.1.9), encoded by WP_022927473.1 or WP_022928273.1 or WP_022930408.1.
- 3-Oxohexanoyl-CoA + H+ + NADH <=> (S)-3-Hydroxyhexanoyl-CoA + NAD+ in the cytosol. 3-hydroxyacyl-CoA dehydrogenase (3-oxohexanoyl-CoA) (EC 1.1.1.35), encoded by WP_022927566.1 or WP_022927608.1 or WP_022929303.1.
- (S)-3-Hydroxyhexanoyl-CoA + NAD+ => 3-Oxohexanoyl-CoA + H+ + NADH in the cytosol. 3-hydroxyacyl-CoA dehydrogenase (3-oxohexanoyl-CoA) (EC 1.1.1.35), encoded by WP_022927566.1 or WP_022928000.1 or WP_022929996.1.
- Acetyl-CoA + Hexanoyl-CoA (n-C6:0CoA) <=> 3-Oxooctanoyl-CoA + CoA in the cytosol. Acetyl-CoA C-acyltransferase (hexanoyl-CoA) (r) (EC 2.3.1.9), encoded by WP_022927473.1 or WP_022928273.1 or WP_022930408.1.
- 3-Oxooctanoyl-CoA + H+ + NADH <=> (S)-3-Hydroxyoctanoyl-CoA + NAD+ in the cytosol. 3-hydroxyacyl-CoA dehydrogenase (3-oxooctanoyl-CoA) (EC 1.1.1.35), encoded by WP_022927566.1 or WP_022927608.1 or WP_022929303.1.
- (S)-3-Hydroxyoctanoyl-CoA + NAD+ => 3-Oxooctanoyl-CoA + H+ + NADH in the cytosol. 3-hydroxyacyl-CoA dehydrogenase (3-oxooctanoyl-CoA) (EC 1.1.1.35), encoded by WP_022927566.1 or WP_022928000.1 or WP_022929996.1.
- Acetyl-CoA + Octanoyl-CoA (n-C8:0CoA) <=> 3-Oxodecanoyl-CoA + CoA in the cytosol. Acetyl-CoA C-acyltransferase (octanoyl-CoA) (r) (EC 2.3.1.9), encoded by WP_022927473.1 or WP_022928273.1 or WP_022930408.1.
- 3-Oxodecanoyl-CoA + H+ + NADH <=> (S)-3-Hydroxydecanoyl-CoA + NAD+ in the cytosol. 3-hydroxyacyl-CoA dehydrogenase (3-oxodecanoyl-CoA) (EC 1.1.1.35), encoded by WP_022927566.1 or WP_022927608.1 or WP_022929303.1.
- (S)-3-Hydroxydecanoyl-CoA <=> Trans-Dec-2-enoyl-CoA + H2O in the cytosol. 3-hydroxyacyl-CoA dehydratase (3-hydroxydecanoyl-CoA) (EC 4.2.1.74), encoded by WP_022926783.1 or WP_022927228.1 or WP_022927566.1 or WP_022928078.1 or WP_022928286.1.
- Decanoyl-CoA (n-C10:0CoA) + FAD <=> Trans-Dec-2-enoyl-CoA + FADH2 in the cytosol. Acyl-CoA dehydrogenase (decanoyl-CoA) (EC 1.3.99.3), encoded by WP_022927178.1 or WP_022927179.1 or WP_022928297.1 or WP_022929456.1 or WP_022930406.1.
- (S)-3-Hydroxydecanoyl-CoA + NAD+ => 3-Oxodecanoyl-CoA + H+ + NADH in the cytosol. 3-hydroxyacyl-CoA dehydrogenase (3-oxodecanoyl-CoA) (EC 1.1.1.35), encoded by WP_022927566.1 or WP_022928000.1 or WP_022929996.1.
- Acetyl-CoA + Dodecanoyl-CoA (n-C12:0CoA) <=> 3-Oxotetradecanoyl-CoA + CoA in the cytosol. Acetyl-CoA C-acyltransferase (dodecanoyl-CoA) (r) (EC 2.3.1.9), encoded by WP_022927473.1 or WP_022928273.1 or WP_022930408.1.
- 3-Oxotetradecanoyl-CoA + H+ + NADH <=> (S)-3-Hydroxytetradecanoyl-CoA + NAD+ in the cytosol. 3-hydroxyacyl-CoA dehydrogenase (3-oxotetradecanoyl-CoA) (EC 1.1.1.35), encoded by WP_022927566.1 or WP_022927608.1 or WP_022929303.1.
- (S)-3-Hydroxytetradecanoyl-CoA + NAD+ => 3-Oxotetradecanoyl-CoA + H+ + NADH in the cytosol. 3-hydroxyacyl-CoA dehydrogenase (3-oxotetradecanoyl-CoA) (EC 1.1.1.35), encoded by WP_022927566.1 or WP_022928000.1 or WP_022929996.1.
- Acetyl-CoA + Tetradecanoyl-CoA (n-C14:0CoA) <=> 3-Oxohexadecanoyl-CoA + CoA in the cytosol. Acetyl-CoA C-acyltransferase (tetradecanoyl-CoA) (r) (EC 2.3.1.9), encoded by WP_022927473.1 or WP_022928273.1 or WP_022930408.1.
- 3-Oxohexadecanoyl-CoA + H+ + NADH <=> (S)-3-Hydroxyhexadecanoyl-CoA + NAD+ in the cytosol. 3-hydroxyacyl-CoA dehydrogenase (3-oxohexadecanoyl-CoA) (EC 1.1.1.35), encoded by WP_022927566.1 or WP_022927608.1 or WP_022929303.1.
- (S)-3-Hydroxyhexadecanoyl-CoA + NAD+ => 3-Oxohexadecanoyl-CoA + H+ + NADH in the cytosol. 3-hydroxyacyl-CoA dehydrogenase (3-oxohexadecanoyl-CoA) (EC 1.1.1.35), encoded by WP_022927566.1 or WP_022928000.1 or WP_022929996.1.
- 3-Oxooctadecanoyl-CoA + CoA <=> Acetyl-CoA + Palmitoyl-CoA (n-C16:0CoA) in the cytosol. Acetyl-CoA acyltransferase (hexadecanoyl-CoA), (r), encoded by WP_022927473.1 or WP_022928273.1 or WP_022930408.1.
- Acetyl-CoA + ATP + Bicarbonate => ADP + H+ + Malonyl-CoA + Phosphate in the cytosol. Acetyl-CoA carboxylase (EC 6.4.1.2), no gene assigned.
- Acyl carrier protein + Malonyl-CoA <=> CoA + Malonyl-[acyl-carrier protein] in the cytosol. Malonyl-CoA-ACP transacylase (EC 2.3.1.86), no gene assigned.
- Acetoacetyl-ACP + 14 H+ + 4 Malonyl-[acyl-carrier protein] + 10 NADPH => 4 Acyl carrier protein + 4 CO2 + Dodecanoyl-ACP (n-C12:0ACP) + 5 H2O + 10 NADP+ in the cytosol. Fatty acid biosynthesis (n-C12:0), no gene assigned.
- Acyl carrier protein + Acetyl-CoA <=> Acetyl-ACP + CoA in the cytosol. Acetyl-CoA ACP transacylase (EC 2.3.1.86), encoded by WP_022928198.1 or WP_022929960.1.
- Acetyl-ACP + H+ + Malonyl-[acyl-carrier protein] => Acyl carrier protein + Acetoacetyl-ACP + CO2 in the cytosol. Beta-ketoacyl-ACP synthase (EC 2.3.1.86), encoded by WP_022928198.1 or WP_022929960.1.
- Dodecanoyl-ACP (n-C12:0ACP) + 2 H+ + Malonyl-[acyl-carrier protein] + NADPH => (R)-3-Hydroxytetradecanoyl-[acyl-carrier protein] + Acyl carrier protein + CO2 + NADP+ in the cytosol. 3-hydroxy-myristoyl-ACP synthesis, encoded by WP_022928196.1 and WP_022928198.1.
- Acetyl-CoA + H+ + Malonyl-[acyl-carrier protein] => Acetoacetyl-ACP + CO2 + CoA in the cytosol. Beta-ketoacyl-ACP synthase (2) (EC 2.3.1.180), encoded by WP_022928198.1 or WP_022929960.1.
- H+ + Malonyl-[acyl-carrier protein] => Acetyl-ACP + CO2 in the cytosol. Malonyl-ACP decarboxylase (EC 4.1.1.87), encoded by WP_022928198.1 or WP_022929960.1.
- 3-Oxododecanoyl-CoA + CoA => Acetyl-CoA + Decanoyl-CoA (n-C10:0CoA) in the cytosol. Acetyl-CoA C-acyltransferase (decanoyl-CoA) (r) (EC 2.3.1.9), encoded by WP_022927473.1 or WP_022928273.1 or WP_022930408.1.
- 3-Oxododecanoyl-CoA + H+ + NADH <=> (S)-3-Hydroxydodecanoyl-CoA + NAD+ in the cytosol. 3-hydroxyacyl-CoA dehydrogenase (3-oxododecanoyl-CoA) (EC 1.1.1.35), encoded by WP_022927566.1 or WP_022927608.1 or WP_022929303.1.
- (S)-3-Hydroxydodecanoyl-CoA + NAD+ => 3-Oxododecanoyl-CoA + H+ + NADH in the cytosol. 3-hydroxyacyl-CoA dehydrogenase (3-oxododecanoyl-CoA) (EC 1.1.1.35), encoded by WP_022927566.1 or WP_022928000.1 or WP_022929996.1.
- 3-Oxooctadecanoyl-CoA + H+ + NADH <=> (S)-3-Hydroxyoctadecanoyl-CoA + NAD+ in the cytosol. 3-hydroxyacyl-CoA dehydrogenase (3-oxooctadecanoyl-CoA), peroxisomal (EC 1.1.1.35), encoded by WP_022927566.1 or WP_022927608.1 or WP_022929303.1.
- (S)-3-Hydroxyoctadecanoyl-CoA + NAD+ => 3-Oxooctadecanoyl-CoA + H+ + NADH in the cytosol. 3-hydroxyacyl-CoA dehydrogenase (3-oxooctadecanoyl-CoA) (EC 1.1.1.35), encoded by WP_022927566.1 or WP_022929996.1.

Genes: WP_022927473.1, WP_022928273.1, WP_022930408.1, WP_022930455.1, WP_022927178.1, WP_022927179.1, WP_022927446.1, WP_022928297.1, WP_022929456.1, WP_022930406.1, WP_022928198.1, WP_022929960.1, WP_022926783.1, WP_022927228.1, WP_022927566.1, WP_022928286.1, WP_022929996.1, WP_022928078.1, WP_022927608.1, WP_022929303.1, WP_022928000.1, WP_022928196.1